One subsystem of Gut microbiome atlas model msp_1818, a genome-scale metabolic model of unclassified Saccharopolyspora (metagenomic species pangenome msp_1818): 7 reactions.
The model file names no subsystems; reactions are grouped by the subsystem or pathway that their identifiers have in BiGG, VMH, KEGG or MetaCyc, so a group may be only a fragment of its pathway.

- NADH + O2 + H+ + Toluol => NAD + Toluene-cis-dihydrodiol in the cytosol. toluene,NADH:oxygen oxidoreductase (1,2-hydroxylating) (EC 1.14.12.11), no gene assigned.
- NADPH + O2 + H+ + Toluol => H2O + NADP + m-Cresol in the cytosol. Toluene,NADPH:oxogen oxidoreductase (2-hydroxylating) (EC 1.14.13.7), no gene assigned.
- NADPH + O2 + H+ + m-Cresol => H2O + NADP + 3-Methylcatechol in the cytosol. 3-Cresol,NADPH:oxogen oxidoreductase (2-hydroxylating) (EC 1.14.13.7), no gene assigned.
- O2 + 4-Methylcatechol => 2 H+ + 3-Methyl-cis,cis-muconate in the cytosol. 4-Methylcatechol:oxygen 1,2-oxidoreductase(decyclizing) (EC 1.13.11.1), no gene assigned.
- 4-Methylmuconolactone <=> H+ + 3-Methyl-cis,cis-muconate in the cytosol. 4-Methylmuconolactone lyase (decyclizing) (EC 5.5.1.1), no gene assigned.
- Benzylsuccinyl-CoA + 2 Electron-transferring flavoprotein <=> E-Phenylitaconyl-CoA + 2 Reduced electron-transferring flavoprotein in the cytosol. (R)-benzylsuccinyl-CoA:(acceptor) oxidoreductase (EC 1.3.99.21), no gene assigned.
- O2 + 2 H+ + Toluol + Reducedferredoxin => H2O + Phenylcarbinol + Oxidizedferredoxin in the cytosol. toluene, ferredoxin:oxygen oxidoreductase (EC 1.14.15.-), no gene assigned.

Subsystem: Toluene degradation